EMBL GEMs Erythrobacter marinus KCTC 23554: Reactions with no subsystem
Organism: Erythrobacter marinus KCTC 23554
16 reactions and 10 genes.

1. L-alanine dehydrogenase, EC 1.4.1.1
   H+ + Nicotinamide adenine dinucleotide - reduced + Ammonium + Pyruvate => L-Alanine + H2O + Nicotinamide adenine dinucleotide  (cytosol)
   Genes: WP_047092446.1

2. Biomass reaction
   0.000215957 10-Formyltetrahydrofolate + 0.497466 L-Alanine + 0.000215957 S-Adenosyl-L-methionine + 0.286451 L-Arginine + 0.233442 L-Asparagine + 0.233442 L-Aspartate + 52.4155 ATP + 0.00504062 Calcium + 0.00504062 Chloride + 0.000557809 Coenzyme A + 9.68419e-05 Co2+ + 0.129292 CTP + 0.000686609 Cu2+ + 0.0886878 L-Cysteine + 0.0253397 DATP + 0.0261638 DCTP + 0.0261638 DGTP + 0.0253397 DTTP + 0.000215957 Flavin adenine dinucleotide oxidized + 0.00650293 Fe2+ + 0.00756142 Fe3+ + 0.254849 L-Glutamine + 0.254849 L-Glutamate + 0.59329 Glycine + 0.208303 GTP + 47.0666 H2O + 0.0917461 L-Histidine + 0.281354 L-Isoleucine + 0.189029 Potassium + 0.436303 L-Leucine + 0.332324 L-Lysine + 0.148832 L-Methionine + 0.00840103 Magnesium + 0.000215957 5,10-Methylenetetrahydrofolate + 0.000669178 Mn2+ + 9.68419e-05 Menaquinol 8 + 0.00177318 Nicotinamide adenine dinucleotide + 0.000432883 Nicotinamide adenine dinucleotide phosphate + 0.179414 L-Phenylalanine + 0.214074 L-Proline + 0.000215957 Pyridoxal 5'-phosphate + 0.000215957 Riboflavin + 0.208977 L-Serine + 0.004201 Sulfate + 0.000215957 5,6,7,8-Tetrahydrofolate + 0.000215957 Thiamine diphosphate + 0.245675 L-Threonine + 0.0550478 L-Tryptophan + 0.133541 L-Tyrosine + 0.0968419 Undecaprenyl-diphospho-N-acetylmuramoyl-(N-acetylglucosamine)-L-ala-D-glu-meso-2,6-diaminopimeloyl-D-ala-D-ala + 0.139553 UTP + 0.409798 L-Valine + 0.000330231 Zinc => 52.2462 ADP + 52.2462 H+ + 52.242 Phosphate + 0.749462 Diphosphate  (cytosol)

3. Alcohol dehydrogenase (ethanol, NADP), EC 1.1.1.71
   Acetaldehyde + H+ + Nicotinamide adenine dinucleotide phosphate - reduced => Ethanol + Nicotinamide adenine dinucleotide phosphate  (cytosol)
   Genes: WP_047094432.1

4. Alcohol dehydrogenase (propanol), EC 1.1.1.202
   Nicotinamide adenine dinucleotide + 1-Propanol <=> H+ + Nicotinamide adenine dinucleotide - reduced + Propanal  (cytosol)
   Genes: WP_047093564.1

5. 3 hydroxyacyl CoA dehydratase  3 hydroxydodecanoyl CoA
   (S)-3-Hydroxydodecanoyl-CoA <=> H2O + Trans Dodec 2 enoyl CoA  (cytosol)

6. Glutaredoxin reductase, EC 1.8.4.2
   Glutaredoxin (oxidized) + 2 Reduced glutathione => Glutaredoxin (reduced) + Oxidized glutathione  (cytosol)
   Genes: WP_047092035.1 or WP_047093757.1

7. 3 hydroxyacyl CoA dehydrogenase  acetoacetyl CoA
   Acetoacetyl-CoA + H+ + Nicotinamide adenine dinucleotide - reduced <=> Nicotinamide adenine dinucleotide + S 3 Hydroxybutyryl CoA  (cytosol)
   Genes: WP_047093433.1

8. 3 hydroxyacyl CoA dehydratase  3 hydroxybutanoyl CoA
   S 3 Hydroxybutyryl CoA <=> Crotonoyl-CoA + H2O  (cytosol)

9. IMP cyclohydrolase, EC 3.5.4.10
   5-Formamido-1-(5-phospho-D-ribosyl)imidazole-4-carboxamide => H2O + IMP  (cytosol)
   Genes: WP_047092545.1

10. 3-ketoacyl-CoA thiolase, EC 2.3.1.9
   3-Oxohexanoyl-CoA + Coenzyme A => Acetyl-CoA + Butanoyl-CoA  (cytosol)
   Genes: WP_047093434.1 or WP_047093951.1

11. 3-ketoacyl-CoA thiolase, EC 2.3.1.9
   3-Oxooctanoyl-CoA + Coenzyme A => Acetyl-CoA + Hexanoyl-CoA (n-C6:0CoA)  (cytosol)
   Genes: WP_047093434.1

12. 3-ketoacyl-CoA thiolase, EC 2.3.1.9
   3-Oxodecanoyl-CoA + Coenzyme A => Acetyl-CoA + Octanoyl-CoA (n-C8:0CoA)  (cytosol)
   Genes: WP_047093434.1

13. 3-ketoacyl-CoA thiolase, EC 2.3.1.9
   3-Oxododecanoyl-CoA + Coenzyme A => Acetyl-CoA + Decanoyl-CoA (n-C10:0CoA)  (cytosol)
   Genes: WP_047093434.1

14. 3-ketoacyl-CoA thiolase, EC 2.3.1.9
   3-Oxotetradecanoyl-CoA + Coenzyme A => Acetyl-CoA + Dodecanoyl-CoA (n-C12:0CoA)  (cytosol)
   Genes: WP_047093434.1

15. 3-ketoacyl-CoA thiolase, EC 2.3.1.9
   3-Oxohexadecanoyl-CoA + Coenzyme A => Acetyl-CoA + Tetradecanoyl-CoA (n-C14:0CoA)  (cytosol)
   Genes: WP_047093434.1

16. Phosphoglycerate kinase
   3-Phospho-D-glyceroyl phosphate + ADP <=> 3-Phospho-D-glycerate + ATP  (cytosol)
   Genes: WP_047093572.1

Genes: WP_047092446.1, WP_047094432.1, WP_047093564.1, WP_047092035.1, WP_047093757.1, WP_047093433.1, WP_047092545.1, WP_047093434.1, WP_047093951.1, WP_047093572.1